Pyridoxine 5'-phosphate biosynthesis in Paraburkholderia franconis

Class: Cofactor biosynthesis. Proteins placed by automatic annotation (unreviewed entries).

Sub-pathway: pyridoxine 5'-phosphate from D-erythrose 4-phosphate
Step 3 of 5: phosphoserine transaminase (EC 2.6.1.52). Genes: serC (GCT13_19895, A0A7X1NBT6)
  4-(phosphooxy)-L-threonine + 2-oxoglutarate = (R)-3-hydroxy-2-oxo-4-phosphooxybutanoate + L-glutamate [RHEA:16573]
  O-phospho-L-serine + 2-oxoglutarate = 3-phosphooxypyruvate + L-glutamate [RHEA:14329]
Step 4 of 5: 4-hydroxythreonine-4-phosphate dehydrogenase (EC 1.1.1.262). Genes: pdxA (GCT13_03935, A0A7X1N6U8)
  4-(phosphooxy)-L-threonine + NAD(+) = 3-amino-2-oxopropyl phosphate + CO2 + NADH [RHEA:32275]
Step 5 of 5: pyridoxine 5'-phosphate synthase (EC 2.6.99.2). Genes: pdxJ (GCT13_09155, A0A7X1N816)
  3-amino-2-oxopropyl phosphate + 1-deoxy-D-xylulose 5-phosphate = pyridoxine 5'-phosphate + phosphate + 2 H2O + H(+) [RHEA:15265]
